Organism: Homo sapiens
Evidence: text mining, prediction, high-throughput screens or automatic expansion of pathway diagrams; not curated as such by hand

Text-mined or predicted regulation:
1. Transcription factors without a cited paper, each regulates transcription of [this gene product]: ADNP, ATF3, CDX2, CEBPB, CREB1, ELF1, ELF3, FOXA2, GRHL2, HNF4G, HOXB13, IRF9, KMT2A, MEIS1, MYB, NANOG, NR5A2, POU5F1, PROX1, SOX6, SP1, STAT5B, TBP, TCF4, TCF7L2, TFAP4, ZNF384, ZNF766 [ReMap, DoRothEA confidence D]; CEBPA, HNF4A, MITF, TAL1 [PAZAR, ReMap, DoRothEA confidence B]; CTCF, ETS1, FOS, FOXA1, GATA3, PRDM14, SPI1, STAT1, TFAP2C [PAZAR, DoRothEA confidence D]; LEF1, ZNF217 [ARACNe-GTEx, ReMap, DoRothEA confidence C]

Target: SERINC5
Identifier: Q86VE9
Protein name: Serine incorporator 5